Folate transport and metabolism - Neisseria lactamica
KEGG pathway nla04981
Organism: Neisseria lactamica (Prokaryotes > Bacteria > Betaproteobacteria > Neisseria)
The steps and any description are KEGG's general ones. This genome's genes are matched to them by orthology.
Class: Organismal Systems > Digestive system

[Genes]
  NLA_2250: hypothetical protein [K01934; EC 6.3.3.2]
  folA (NLA_3660): dihydrofolate reductase [K00287; EC 1.5.1.3]
  glyA (NLA_9410): putative serine hydroxymethyltransferase [K00600; EC 2.1.2.1]
  thyA (NLA_5640): thymidylate synthase [K00560; EC 2.1.1.45]
